# Fatty acid biosynthesis - Halobacteriovorax sp. BALOs_7
KEGG pathway hax00061
Organism: Halobacteriovorax sp. BALOs_7 (Prokaryotes > Bacteria > Bdellovibrionota > Halobacteriovorax)
Genes are placed on KEGG's reference pathway by orthology. The organism may not use every step.
Class: Metabolism > Lipid metabolism

## Fatty acid biosynthesis, elongation (module M00083, complete in this genome)
1. Acetyl-[acyl-carrier protein] + Malonyl-[acyl-carrier protein] => Acetoacetyl-[acp]. Acetyl-[acyl-carrier protein] + Malonyl-[acyl-carrier protein] <=> Acetoacetyl-[acp] + CO2 + Acyl-carrier protein (R04355, EC 2.3.1.179). Catalysed by 3-oxoacyl-[acyl-carrier-protein] synthase II: fabF (BALOs_1691), fabF (BALOs_0475).
2. Acetoacetyl-[acp] <=> (3R)-3-Hydroxybutanoyl-[acyl-carrier protein]. (3R)-3-Hydroxybutanoyl-[acyl-carrier protein] + NADP+ <=> Acetoacetyl-[acp] + NADPH + H+ (R04533, EC 1.1.1.100). Catalysed by 3-oxoacyl-[acyl-carrier protein] reductase: fabG (BALOs_1190), fabG (BALOs_0479), fabG (BALOs_1354).
3. (3R)-3-Hydroxybutanoyl-[acyl-carrier protein] <=> But-2-enoyl-[acyl-carrier protein]. (3R)-3-Hydroxybutanoyl-[acyl-carrier protein] <=> But-2-enoyl-[acyl-carrier protein] + H2O (R04428, EC 4.2.1.59). Catalysed by 3-hydroxyacyl-[acyl-carrier-protein] dehydratase: fabZ (BALOs_0768), fabZ (BALOs_1355), fabZ (BALOs_0446).
4. But-2-enoyl-[acyl-carrier protein] <=> Butyryl-[acp]. Butyryl-[acp] + NAD+ <=> But-2-enoyl-[acyl-carrier protein] + NADH + H+ (R04429, EC 1.3.1.9). Catalysed by enoyl-[acyl-carrier protein] reductase I: fabI (BALOs_2019), fabI (BALOs_1356); enoyl-[acyl-carrier protein] reductase II: fabK (BALOs_1535). Alternatively: Butyryl-[acp] + NADP+ <=> But-2-enoyl-[acyl-carrier protein] + NADPH + H+ (R04430, EC 1.3.1.10). Catalysed by enoyl-[acyl-carrier protein] reductase I: fabI.
5. Butyryl-[acp] + Malonyl-[acyl-carrier protein] => 3-Oxohexanoyl-[acp]. Butyryl-[acp] + Malonyl-[acyl-carrier protein] <=> 3-Oxohexanoyl-[acp] + CO2 + Acyl-carrier protein (R04952, EC 2.3.1.179). Catalysed by 3-oxoacyl-[acyl-carrier-protein] synthase II: fabF.
6. 3-Oxohexanoyl-[acp] <=> (3R)-3-Hydroxyhexanoyl-[acyl-carrier protein]. (3R)-3-Hydroxyhexanoyl-[acyl-carrier protein] + NADP+ <=> 3-Oxohexanoyl-[acp] + NADPH + H+ (R04953, EC 1.1.1.100). Catalysed by 3-oxoacyl-[acyl-carrier protein] reductase: fabG.
7. (3R)-3-Hydroxyhexanoyl-[acyl-carrier protein] <=> trans-Hex-2-enoyl-[acp]. (3R)-3-Hydroxyhexanoyl-[acyl-carrier protein] <=> trans-Hex-2-enoyl-[acp] + H2O (R04954, EC 4.2.1.59). Catalysed by 3-hydroxyacyl-[acyl-carrier-protein] dehydratase: fabZ.
8. trans-Hex-2-enoyl-[acp] <=> Hexanoyl-[acp]. Hexanoyl-[acp] + NAD+ <=> trans-Hex-2-enoyl-[acp] + NADH + H+ (R04955, EC 1.3.1.9). Catalysed by enoyl-[acyl-carrier protein] reductase I: fabI; enoyl-[acyl-carrier protein] reductase II: fabK. Alternatively: Hexanoyl-[acp] + NADP+ <=> trans-Hex-2-enoyl-[acp] + NADPH + H+ (R04956, EC 1.3.1.10). Catalysed by enoyl-[acyl-carrier protein] reductase I: fabI.
9. Hexanoyl-[acp] + Malonyl-[acyl-carrier protein] => 3-Oxooctanoyl-[acp]. Hexanoyl-[acp] + Malonyl-[acyl-carrier protein] <=> 3-Oxooctanoyl-[acp] + CO2 + Acyl-carrier protein (R04957, EC 2.3.1.179). Catalysed by 3-oxoacyl-[acyl-carrier-protein] synthase II: fabF.
10. 3-Oxooctanoyl-[acp] <=> (3R)-3-Hydroxyoctanoyl-[acyl-carrier protein]. (3R)-3-Hydroxyoctanoyl-[acyl-carrier protein] + NADP+ <=> 3-Oxooctanoyl-[acp] + NADPH + H+ (R04536, EC 1.1.1.100). Catalysed by 3-oxoacyl-[acyl-carrier protein] reductase: fabG.
11. (3R)-3-Hydroxyoctanoyl-[acyl-carrier protein] <=> trans-Oct-2-enoyl-[acp]. (3R)-3-Hydroxyoctanoyl-[acyl-carrier protein] <=> trans-Oct-2-enoyl-[acp] + H2O (R04537, EC 4.2.1.59). Catalysed by 3-hydroxyacyl-[acyl-carrier-protein] dehydratase: fabZ.
12. trans-Oct-2-enoyl-[acp] <=> Octanoyl-[acp]. Octanoyl-[acp] + NAD+ <=> trans-Oct-2-enoyl-[acp] + NADH + H+ (R04958, EC 1.3.1.9). Catalysed by enoyl-[acyl-carrier protein] reductase I: fabI; enoyl-[acyl-carrier protein] reductase II: fabK. Alternatively: Octanoyl-[acp] + NADP+ <=> trans-Oct-2-enoyl-[acp] + NADPH + H+ (R04959, EC 1.3.1.10). Catalysed by enoyl-[acyl-carrier protein] reductase I: fabI.
13. Octanoyl-[acp] + Malonyl-[acyl-carrier protein] => 3-Oxodecanoyl-[acp]. Octanoyl-[acp] + Malonyl-[acyl-carrier protein] <=> 3-Oxodecanoyl-[acp] + CO2 + Acyl-carrier protein (R04960, EC 2.3.1.179). Catalysed by 3-oxoacyl-[acyl-carrier-protein] synthase II: fabF.
14. 3-Oxodecanoyl-[acp] <=> (3R)-3-Hydroxydecanoyl-[acyl-carrier protein]. (3R)-3-Hydroxydecanoyl-[acyl-carrier protein] + NADP+ <=> 3-Oxodecanoyl-[acp] + NADPH (R04534, EC 1.1.1.100). Catalysed by 3-oxoacyl-[acyl-carrier protein] reductase: fabG.
15. (3R)-3-Hydroxydecanoyl-[acyl-carrier protein] <=> trans-Dec-2-enoyl-[acp]. (3R)-3-Hydroxydecanoyl-[acyl-carrier protein] <=> trans-Dec-2-enoyl-[acp] + H2O (R04535, EC 4.2.1.59). Catalysed by 3-hydroxyacyl-[acyl-carrier-protein] dehydratase: fabZ.
16. trans-Dec-2-enoyl-[acp] <=> Decanoyl-[acp]. Decanoyl-[acp] + NAD+ <=> trans-Dec-2-enoyl-[acp] + NADH + H+ (R04961, EC 1.3.1.9). Catalysed by enoyl-[acyl-carrier protein] reductase I: fabI; enoyl-[acyl-carrier protein] reductase II: fabK. Alternatively: Decanoyl-[acp] + NADP+ <=> trans-Dec-2-enoyl-[acp] + NADPH + H+ (R04962, EC 1.3.1.10). Catalysed by enoyl-[acyl-carrier protein] reductase I: fabI.
17. Decanoyl-[acp] + Malonyl-[acyl-carrier protein] => 3-Oxododecanoyl-[acp]. Decanoyl-[acp] + Malonyl-[acyl-carrier protein] <=> 3-Oxododecanoyl-[acp] + CO2 + Acyl-carrier protein (R04963, EC 2.3.1.179). Catalysed by 3-oxoacyl-[acyl-carrier-protein] synthase II: fabF.
18. 3-Oxododecanoyl-[acp] <=> (3R)-3-Hydroxydodecanoyl-[acyl-carrier protein]. (3R)-3-Hydroxydodecanoyl-[acyl-carrier protein] + NADP+ <=> 3-Oxododecanoyl-[acp] + NADPH + H+ (R04964, EC 1.1.1.100). Catalysed by 3-oxoacyl-[acyl-carrier protein] reductase: fabG.
19. (3R)-3-Hydroxydodecanoyl-[acyl-carrier protein] <=> trans-Dodec-2-enoyl-[acp]. (3R)-3-Hydroxydodecanoyl-[acyl-carrier protein] <=> trans-Dodec-2-enoyl-[acp] + H2O (R04965, EC 4.2.1.59). Catalysed by 3-hydroxyacyl-[acyl-carrier-protein] dehydratase: fabZ.
20. trans-Dodec-2-enoyl-[acp] <=> Dodecanoyl-[acyl-carrier protein]. Dodecanoyl-[acyl-carrier protein] + NAD+ <=> trans-Dodec-2-enoyl-[acp] + NADH + H+ (R04724, EC 1.3.1.9). Catalysed by enoyl-[acyl-carrier protein] reductase I: fabI; enoyl-[acyl-carrier protein] reductase II: fabK. Alternatively: Dodecanoyl-[acyl-carrier protein] + NADP+ <=> trans-Dodec-2-enoyl-[acp] + NADPH + H+ (R04725, EC 1.3.1.10). Catalysed by enoyl-[acyl-carrier protein] reductase I: fabI.
21. Dodecanoyl-[acyl-carrier protein] + Malonyl-[acyl-carrier protein] => 3-Oxotetradecanoyl-[acp]. Dodecanoyl-[acyl-carrier protein] + Malonyl-[acyl-carrier protein] <=> 3-Oxotetradecanoyl-[acp] + CO2 + Acyl-carrier protein (R04726, EC 2.3.1.179). Catalysed by 3-oxoacyl-[acyl-carrier-protein] synthase II: fabF.
22. 3-Oxotetradecanoyl-[acp] <=> (3R)-3-Hydroxytetradecanoyl-[acyl-carrier protein]. (3R)-3-Hydroxytetradecanoyl-[acyl-carrier protein] + NADP+ <=> 3-Oxotetradecanoyl-[acp] + NADPH + H+ (R04566, EC 1.1.1.100). Catalysed by 3-oxoacyl-[acyl-carrier protein] reductase: fabG.
23. (3R)-3-Hydroxytetradecanoyl-[acyl-carrier protein] <=> trans-Tetradec-2-enoyl-[acp]. (3R)-3-Hydroxytetradecanoyl-[acyl-carrier protein] <=> trans-Tetradec-2-enoyl-[acp] + H2O (R04568, EC 4.2.1.59). Catalysed by 3-hydroxyacyl-[acyl-carrier-protein] dehydratase: fabZ.
24. trans-Tetradec-2-enoyl-[acp] <=> Tetradecanoyl-[acp]. Tetradecanoyl-[acp] + NAD+ <=> trans-Tetradec-2-enoyl-[acp] + NADH + H+ (R04966, EC 1.3.1.9). Catalysed by enoyl-[acyl-carrier protein] reductase I: fabI; enoyl-[acyl-carrier protein] reductase II: fabK. Alternatively: Tetradecanoyl-[acp] + NADP+ <=> trans-Tetradec-2-enoyl-[acp] + NADPH + H+ (R04967, EC 1.3.1.10). Catalysed by enoyl-[acyl-carrier protein] reductase I: fabI.
25. Tetradecanoyl-[acp] + Malonyl-[acyl-carrier protein] => 3-Oxohexadecanoyl-[acp]. Tetradecanoyl-[acp] + Malonyl-[acyl-carrier protein] <=> 3-Oxohexadecanoyl-[acp] + CO2 + Acyl-carrier protein (R04968, EC 2.3.1.179). Catalysed by 3-oxoacyl-[acyl-carrier-protein] synthase II: fabF.
26. 3-Oxohexadecanoyl-[acp] <=> (3R)-3-Hydroxypalmitoyl-[acyl-carrier protein]. (3R)-3-Hydroxypalmitoyl-[acyl-carrier protein] + NADP+ <=> 3-Oxohexadecanoyl-[acp] + NADPH + H+ (R04543, EC 1.1.1.100). Catalysed by 3-oxoacyl-[acyl-carrier protein] reductase: fabG.
27. (3R)-3-Hydroxypalmitoyl-[acyl-carrier protein] <=> trans-Hexadec-2-enoyl-[acp]. (3R)-3-Hydroxypalmitoyl-[acyl-carrier protein] <=> trans-Hexadec-2-enoyl-[acp] + H2O (R04544, EC 4.2.1.59). Catalysed by 3-hydroxyacyl-[acyl-carrier-protein] dehydratase: fabZ.
28. trans-Hexadec-2-enoyl-[acp] <=> Hexadecanoyl-[acp]. Hexadecanoyl-[acp] + NAD+ <=> trans-Hexadec-2-enoyl-[acp] + NADH + H+ (R04969, EC 1.3.1.9). Catalysed by enoyl-[acyl-carrier protein] reductase I: fabI; enoyl-[acyl-carrier protein] reductase II: fabK. Alternatively: Hexadecanoyl-[acp] + NADP+ <=> trans-Hexadec-2-enoyl-[acp] + NADPH + H+ (R04970, EC 1.3.1.10). Catalysed by enoyl-[acyl-carrier protein] reductase I: fabI.

## Fatty acid biosynthesis, initiation (module M00082, partly present)
1. Acetyl-CoA <=> Malonyl-CoA. ATP + Acetyl-CoA + HCO3- <=> ADP + Orthophosphate + Malonyl-CoA (R00742, EC 6.4.1.2). Catalysed by acetyl-CoA carboxylase, biotin carboxylase subunit: accC (BALOs_2877).
2. Malonyl-CoA => Malonyl-[acyl-carrier protein]. Malonyl-CoA + Acyl-carrier protein <=> CoA + Malonyl-[acyl-carrier protein] (R01626, EC 2.3.1.39). Catalysed by [acyl-carrier-protein] S-malonyltransferase: fabD (BALOs_0480).
3. From the substrate of step 1: Acetyl-CoA => Acetyl-[acyl-carrier protein]. Reaction R01624. No gene is listed for this step.
4. Acetyl-[acyl-carrier protein] + Malonyl-[acyl-carrier protein] => Acetoacetyl-[acp]. Reaction R04355 (fabF), as in step 1 of module M00083.
- Alternative to steps 3-4: Acetyl-CoA + Malonyl-[acyl-carrier protein] => Acetoacetyl-[acp]. Acetyl-CoA + Malonyl-[acyl-carrier protein] <=> Acetoacetyl-[acp] + CoA + CO2 (R10707, EC 2.3.1.180). Catalysed by 3-oxoacyl-[acyl-carrier-protein] synthase III: fabH (BALOs_0481), fabH (BALOs_1856).

## Further reactions
- Hexadecanoic acid => Palmitoyl-CoA. ATP + Hexadecanoic acid + CoA <=> AMP + Palmitoyl-CoA + Diphosphate (R01280, EC 6.2.1.3). Catalysed by long-chain-fatty-acid---CoA ligase: BALOs_0871, BALOs_0542.
- Acyl-[acyl-carrier protein] + Malonyl-[acyl-carrier protein] => 3-Oxoacyl-[acyl-carrier protein]. Acyl-[acyl-carrier protein] + Malonyl-[acyl-carrier protein] <=> 3-Oxoacyl-[acyl-carrier protein] + CO2 + Acyl-carrier protein (R02768, EC 2.3.1.179). Catalysed by 3-oxoacyl-[acyl-carrier-protein] synthase II: fabF.
- 3-Oxoacyl-[acyl-carrier protein] <=> (3R)-3-Hydroxyacyl-[acyl-carrier protein]. (3R)-3-Hydroxyacyl-[acyl-carrier protein] + NADP+ <=> 3-Oxoacyl-[acyl-carrier protein] + NADPH + H+ (R02767, EC 1.1.1.100). Catalysed by 3-oxoacyl-[acyl-carrier protein] reductase: fabG.
- (3R)-3-Hydroxyacyl-[acyl-carrier protein] <=> trans-2,3-Dehydroacyl-[acyl-carrier protein]. (3R)-3-Hydroxyacyl-[acyl-carrier protein] <=> trans-2,3-Dehydroacyl-[acyl-carrier protein] + H2O (R10208, EC 4.2.1.59). Catalysed by 3-hydroxyacyl-[acyl-carrier-protein] dehydratase: fabZ.
- trans-2,3-Dehydroacyl-[acyl-carrier protein] <=> Acyl-[acyl-carrier protein]. Acyl-[acyl-carrier protein] + NAD+ <=> trans-2,3-Dehydroacyl-[acyl-carrier protein] + NADH + H+ (R01403, EC 1.3.1.9). Catalysed by enoyl-[acyl-carrier protein] reductase I: fabI; enoyl-[acyl-carrier protein] reductase II: fabK.
- trans-2,3-Dehydroacyl-[acyl-carrier protein] <=> Acyl-[acyl-carrier protein]. Acyl-[acyl-carrier protein] + NADP+ <=> trans-2,3-Dehydroacyl-[acyl-carrier protein] + NADPH + H+ (R01404, EC 1.3.1.10). Catalysed by enoyl-[acyl-carrier protein] reductase I: fabI.
- Hexadecanoyl-[acp] + Malonyl-[acyl-carrier protein] => 3-Oxostearoyl-[acp]. Hexadecanoyl-[acp] + Malonyl-[acyl-carrier protein] <=> 3-Oxostearoyl-[acp] + Acyl-carrier protein + CO2 (R07762, EC 2.3.1.179). Catalysed by 3-oxoacyl-[acyl-carrier-protein] synthase II: fabF.
- 3-Oxostearoyl-[acp] <=> (3R)-3-Hydroxyoctadecanoyl-[acyl-carrier protein]. 3-Oxostearoyl-[acp] + NADPH + H+ <=> (3R)-3-Hydroxyoctadecanoyl-[acyl-carrier protein] + NADP+ (R07763, EC 1.1.1.100). Catalysed by 3-oxoacyl-[acyl-carrier protein] reductase: fabG.
- (3R)-3-Hydroxyoctadecanoyl-[acyl-carrier protein] <=> (2E)-Octadecenoyl-[acp]. (3R)-3-Hydroxyoctadecanoyl-[acyl-carrier protein] <=> (2E)-Octadecenoyl-[acp] + H2O (R07764, EC 2.3.1.-, 4.2.1.-). Catalysed by 3-hydroxyacyl-[acyl-carrier-protein] dehydratase: fabZ.
- (2E)-Octadecenoyl-[acp] <=> Octadecanoyl-[acyl-carrier protein]. (2E)-Octadecenoyl-[acp] + NADH + H+ <=> Octadecanoyl-[acyl-carrier protein] + NAD+ (R07765, EC 1.3.1.9). Catalysed by enoyl-[acyl-carrier protein] reductase I: fabI; enoyl-[acyl-carrier protein] reductase II: fabK.
- Long-chain fatty acid => Long-chain acyl-CoA. ATP + Long-chain fatty acid + CoA <=> AMP + Diphosphate + Long-chain acyl-CoA (R00390, EC 6.2.1.3). Catalysed by long-chain-fatty-acid---CoA ligase: BALOs_0871, BALOs_0542.

## Other genes on the map
- BALOs_1157: phosphopantetheine attachment domain protein [K02078]
- acpP (BALOs_0478): acyl carrier protein [K02078]
- BALOs_1692: putative acyl carrier protein [K02078]

## Modules complete in this genome
- beta-Oxidation, acyl-CoA synthesis (M00086)
- Fatty acid biosynthesis, elongation (M00083)
